A KEGG organism pathway
Organism: Nocardia yunnanensis (Prokaryotes > Bacteria > Actinomycetota > Nocardia)
The steps and any description are KEGG's general ones. This genome's genes are matched to them by orthology.

## Reaction sequence 1
1) L-Valine <=> 3-Methyl-2-oxobutanoic acid. L-Valine + 2-Oxoglutarate <=> 3-Methyl-2-oxobutanoic acid + L-Glutamate (R01214, EC 2.6.1.42). Catalysed by branched-chain amino acid aminotransferase: D7D52_18500.
2) 3-Methyl-2-oxobutanoic acid => 2-Dehydropantoate. 5,10-Methylenetetrahydrofolate + 3-Methyl-2-oxobutanoic acid + H2O <=> Tetrahydrofolate + 2-Dehydropantoate (R01226, EC 2.1.2.11). Catalysed by 3-methyl-2-oxobutanoate hydroxymethyltransferase: panB (D7D52_32865).
3) 2-Dehydropantoate <=> (R)-Pantoate. (R)-Pantoate + NADP+ <=> 2-Dehydropantoate + NADPH + H+ (R02472, EC 1.1.1.169). Catalysed by 2-dehydropantoate 2-reductase: D7D52_19505.
4) New starting compound: L-Aspartate => beta-Alanine. L-Aspartate <=> beta-Alanine + CO2 (R00489, EC 4.1.1.11). Catalysed by aspartate 1-decarboxylase: D7D52_04140.
5) (R)-Pantoate + beta-Alanine => Pantothenate. ATP + (R)-Pantoate + beta-Alanine <=> AMP + Diphosphate + Pantothenate (R02473, EC 6.3.2.1). Catalysed by pantoate--beta-alanine ligase: D7D52_04135.

## Reaction sequence 2
1) Pantothenate => D-4'-Phosphopantothenate. ATP + Pantothenate <=> ADP + D-4'-Phosphopantothenate (R03018, EC 2.7.1.33). Catalysed by type I pantothenate kinase: D7D52_01675; type III pantothenate kinase: D7D52_04145.
2) D-4'-Phosphopantothenate => (R)-4'-Phosphopantothenoyl-L-cysteine. CTP + D-4'-Phosphopantothenate + L-Cysteine <=> CMP + Diphosphate + (R)-4'-Phosphopantothenoyl-L-cysteine (R04231, EC 6.3.2.5). Catalysed by phosphopantothenoylcysteine decarboxylase / phosphopantothenate---cysteine ligase: coaBC (D7D52_11875).
3) (R)-4'-Phosphopantothenoyl-L-cysteine => Pantetheine 4'-phosphate. (R)-4'-Phosphopantothenoyl-L-cysteine <=> Pantetheine 4'-phosphate + CO2 (R03269, EC 4.1.1.36). Catalysed by phosphopantothenoylcysteine decarboxylase / phosphopantothenate---cysteine ligase: coaBC.
4) Pantetheine 4'-phosphate <=> Dephospho-CoA. ATP + Pantetheine 4'-phosphate <=> Diphosphate + Dephospho-CoA (R03035, EC 2.7.7.3). Catalysed by pantetheine-phosphate adenylyltransferase: D7D52_16395.
5) Dephospho-CoA => CoA. ATP + Dephospho-CoA <=> ADP + CoA (R00130, EC 2.7.1.24). Catalysed by dephospho-CoA kinase: D7D52_22290.

## Further reactions
  3-Aminopropanal => beta-Alanine. 3-Aminopropanal + NAD+ + H2O <=> beta-Alanine + NADH + H+ (R00904, EC 1.2.1.3). Catalysed by aldehyde dehydrogenase (NAD+): D7D52_03635, D7D52_21545.
  Pantetheine 4'-phosphate <=> Dephospho-CoA. Dephospho-CoA + H2O <=> Pantetheine 4'-phosphate + AMP (R03036, EC 3.6.1.9). Catalysed by nucleoside triphosphate diphosphatase: D7D52_02350.
  CoA + Apo-[acyl-carrier protein] => Acyl-carrier protein + Adenosine 3',5'-bisphosphate. CoA + Apo-[acyl-carrier protein] <=> Adenosine 3',5'-bisphosphate + Acyl-carrier protein (R01625, EC 2.7.8.7). Catalysed by holo-[acyl-carrier protein] synthase: D7D52_33280; enterobactin synthetase component D / holo-[acyl-carrier protein] synthase: D7D52_29600.
  Acyl-carrier protein => Pantetheine 4'-phosphate + Apo-[acyl-carrier protein]. Acyl-carrier protein + H2O <=> Pantetheine 4'-phosphate + Apo-[acyl-carrier protein] (R01623, EC 3.1.4.14). Catalysed by [acyl-carrier-protein] phosphodiesterase: D7D52_29620.
  Pyruvate => (S)-2-Acetolactate. (S)-2-Acetolactate + CO2 <=> 2 Pyruvate (R00226, EC 2.2.1.6). Catalysed by acetolactate synthase I/II/III large subunit: D7D52_08660, D7D52_10815, D7D52_21700; acetolactate synthase I/III small subunit: ilvN (D7D52_08655).
  (S)-2-Acetolactate => (R)-2,3-Dihydroxy-3-methylbutanoate. (R)-2,3-Dihydroxy-3-methylbutanoate + NADP+ <=> (S)-2-Acetolactate + NADPH + H+ (R04439, EC 1.1.1.86). Catalysed by ketol-acid reductoisomerase: ilvC (D7D52_08650).
  (R)-2,3-Dihydroxy-3-methylbutanoate => 3-Methyl-2-oxobutanoic acid. (R)-2,3-Dihydroxy-3-methylbutanoate <=> 3-Methyl-2-oxobutanoic acid + H2O (R04441, EC 4.2.1.9). Catalysed by dihydroxy-acid dehydratase: D7D52_08670, D7D52_33375.
  5,6-Dihydrouracil => 3-Ureidopropionate. 5,6-Dihydrouracil + H2O <=> 3-Ureidopropionate (R02269, EC 3.5.2.2). Catalysed by dihydropyrimidinase: hydA (D7D52_30920).
  3-Ureidopropionate => beta-Alanine. 3-Ureidopropionate + H2O <=> beta-Alanine + CO2 + Ammonia (R00905, EC 3.5.1.6). Catalysed by beta-ureidopropionase: D7D52_30925; beta-ureidopropionase / N-carbamoyl-L-amino-acid hydrolase: D7D52_13720.
  Pantetheine => Pantetheine 4'-phosphate. ATP + Pantetheine <=> ADP + Pantetheine 4'-phosphate (R02971, EC 2.7.1.33). Catalysed by type I pantothenate kinase: D7D52_01675; type III pantothenate kinase: D7D52_04145.
  N-((R)-Pantothenoyl)-L-cysteine => (R)-4'-Phosphopantothenoyl-L-cysteine. ATP + N-((R)-Pantothenoyl)-L-cysteine <=> ADP + (R)-4'-Phosphopantothenoyl-L-cysteine (R04391, EC 2.7.1.33). Catalysed by type I pantothenate kinase: D7D52_01675; type III pantothenate kinase: D7D52_04145.

This pathway is Pantothenate and CoA biosynthesis - Nocardia yunnanensis.
KEGG pathway nyu00770
Class: Metabolism > Metabolism of cofactors and vitamins

## Modules complete in this genome
  Valine/isoleucine biosynthesis, pyruvate => valine / 2-oxobutanoate => isoleucine (M00019)
  Pantothenate biosynthesis, valine/L-aspartate => pantothenate (M00119)
  Coenzyme A biosynthesis, pantothenate => CoA (M00120)
